One subsystem of EMBL GEMs Streptomyces griseus subsp griseus NBRC 13350, a genome-scale metabolic model of Streptomyces griseus subsp griseus NBRC 13350: 7 reactions and 3 genes.
The model file names no subsystems; reactions are grouped by the subsystem or pathway that their identifiers have in BiGG, VMH, KEGG or MetaCyc, so a group may be only a fragment of its pathway.

- Nicotinamide adenine dinucleotide + Benzyl alcohol <-> H+ + Nicotinamide adenine dinucleotide - reduced + Benzaldehyde in the cytosol. Benzyl alcohol dehydrogenase (EC 1.1.1.90), encoded by WP_012378121.1.
- H2O + Nicotinamide adenine dinucleotide + Benzaldehyde -> 2 H+ + Nicotinamide adenine dinucleotide - reduced + Benzoate in the cytosol. Benzaldehyde dehydrogenase (EC 1.2.1.29), encoded by WP_012378802.1.
- ATP + Coenzyme A + 4 H+ + Benzoate -> AMP + Diphosphate + Benzoyl-CoA in the cytosol. Benzoate CoA ligase (EC 6.2.1.25), encoded by WP_012378623.1.
- 4 H+ + Succinyl-CoA + Benzoate <-> Succinate + Benzoyl-CoA in the cytosol. Succinyl:benzoate CoA transferase, no gene assigned.
- 4-Hydroxybenzoate + Succinyl-CoA <-> Succinate + 4 hydroxybenoyl CoA in the cytosol. Succinyl:4-hydroxybenzoate CoA transferase, no gene assigned.
- H2O + Nicotinamide adenine dinucleotide + 4-Hydroxybenzaldehyde -> 4-Hydroxybenzoate + 2 H+ + Nicotinamide adenine dinucleotide - reduced in the cytosol. VNDH 2 (EC 1.2.1.64), encoded by WP_012378802.1.
- 4-Hydroxybenzoate + ATP + Coenzyme A -> AMP + Diphosphate + 4 hydroxybenoyl CoA in the cytosol. 4-hydroxybenzoate--coenzyme A ligase (EC 6.2.1.27), encoded by WP_012378623.1.

Genes: WP_012378623.1, WP_012378121.1, WP_012378802.1

Subsystem: Aromatic Compound degradation